Pathway: D-Amino acid metabolism - Salmonella bongori NCTC 12419
KEGG pathway sbg00470
Organism: Salmonella bongori NCTC 12419 (Prokaryotes > Bacteria > Enterobacteria > Salmonella)
Projected from a reference pathway through KEGG orthologs, so not all of it need apply to this organism.
Class: Metabolism > Metabolism of other amino acids

Reactions:
* L-Arginine <=> D-Arginine (R00567, EC 5.1.1.10). Catalysed by amino-acid racemase: ygeA (SBG_2620).
* L-Alanine <=> D-Alanine (R00401, EC 5.1.1.1). Catalysed by alanine racemase: dadX (SBG_1661), alr (SBG_3692).
* D-Alanine => D-Alanyl-D-alanine. ATP + 2 D-Alanine <=> ADP + Orthophosphate + D-Alanyl-D-alanine (R01150, EC 6.3.2.4). Catalysed by D-alanine-D-alanine ligase: ddlB (SBG_0119), ddlA (SBG_0336).
* L-Aspartate <=> D-Aspartate (R00491, EC 5.1.1.13). Catalysed by aspartate racemase: SBG_3926.
* L-Glutamine <=> D-Glutamine (R00579, EC 5.1.1.10). Catalysed by amino-acid racemase: ygeA.
* D-Glutamine => D-Glutamate. D-Glutamine + H2O <=> D-Glutamate + Ammonia (R01579, EC 3.5.1.2). Catalysed by glutaminase: SBG_1351.
* D-Glutamate => UDP-N-acetylmuramoyl-L-alanyl-D-glutamate. ATP + UDP-N-acetylmuramoyl-L-alanine + D-Glutamate <=> ADP + Orthophosphate + UDP-N-acetylmuramoyl-L-alanyl-D-glutamate (R02783, EC 6.3.2.9). Catalysed by UDP-N-acetylmuramoylalanine--D-glutamate ligase: murD (SBG_0115).
* N-Acetyl-D-glutamate <=> N-Acetyl-L-glutamate (R13097, EC 5.1.1.25). Catalysed by L-Ala-D/L-Glu epimerase / N-acetyl-D-glutamate racemase: SBG_1531.
* L-Glutamate <=> D-Glutamate (R00260, EC 5.1.1.3). Catalysed by glutamate racemase: murI (SBG_3621).
* L-Serine <=> D-Serine (R00589, EC 5.1.1.10). Catalysed by amino-acid racemase: ygeA.
* L-Ornithine <=> D-Ornithine (R00672, EC 5.1.1.10). Catalysed by amino-acid racemase: ygeA.
* D-Phenylalanine => Phenylpyruvate. D-Phenylalanine + H2O + Quinone <=> Phenylpyruvate + Ammonia + Hydroquinone (R01374, EC 1.4.5.1). Catalysed by D-amino-acid dehydrogenase: dadA (SBG_1662).
* L-Cysteine <=> D-Cysteine (R00903, EC 5.1.1.10). Catalysed by amino-acid racemase: ygeA.
* D-Cysteine => Pyruvate. D-Cysteine + H2O <=> Hydrogen sulfide + Ammonia + Pyruvate (R01874, EC 4.4.1.15). Catalysed by D-cysteine desulfhydrase: SBG_1783.
* LL-2,6-Diaminoheptanedioate <=> meso-2,6-Diaminoheptanedioate (R02735, EC 5.1.1.7). Catalysed by diaminopimelate epimerase: dapF (SBG_3481).
* meso-2,6-Diaminoheptanedioate => L-Lysine. meso-2,6-Diaminoheptanedioate <=> L-Lysine + CO2 (R00451, EC 4.1.1.20). Catalysed by diaminopimelate decarboxylase: lysA (SBG_2618).
* L-Lysine <=> D-Lysine (R00460, EC 5.1.1.10). Catalysed by amino-acid racemase: ygeA.
